Pentose phosphate pathway in Ruminococcus bromii ERR2221220
Subsystem of AGORA2 Ruminococcus bromii ERR2221220, a genome-scale metabolic model of Ruminococcus bromii ERR2221220, version 2.01. It holds 7 reactions and 8 genes.

1. Phosphoribosylpyrophosphate Synthetase (PRPPS), EC 2.7.6.1
   ATP + alpha-D-Ribose 5-phosphate ⇌ AMP + H+ + 5-Phospho-alpha-D-ribose 1-diphosphate  (cytosol)
   Genes: ERR2221220.contigs.RAST.CDS.625

2. Ribose-5-Phosphate Isomerase (RPI), EC 5.3.1.6
   alpha-D-Ribose 5-phosphate ⇌ D-ribulose 5-phosphate(2-)  (cytosol)
   Genes: ERR2221220.contigs.RAST.CDS.2152

3. Ribulose 5-Phosphate 3-Epimerase (RPE), EC 5.1.3.1
   D-ribulose 5-phosphate(2-) ⇌ D-xylulose 5-phosphate(2-)  (cytosol)
   Genes: ERR2221220.contigs.RAST.CDS.1539

4. Transketolase (TKT1), EC 2.2.1.1
   alpha-D-Ribose 5-phosphate + D-xylulose 5-phosphate(2-) ⇌ Glyceraldehyde 3-phosphate + Sedoheptulose 7-phosphate  (cytosol)
   Genes: ERR2221220.contigs.RAST.CDS.1405 or ERR2221220.contigs.RAST.CDS.1406

5. Transketolase (TKT2), EC 2.2.1.1
   D-Erythrose 4-phosphate + D-xylulose 5-phosphate(2-) ⇌ D-Fructose 6-phosphate + Glyceraldehyde 3-phosphate  (cytosol)
   Genes: ERR2221220.contigs.RAST.CDS.1405 or ERR2221220.contigs.RAST.CDS.1406

6. ATPSedoheptulose 7-phosphate 1-phosphotransferase (PFK_3), EC 2.7.1.11
   ATP + Sedoheptulose 7-phosphate → ADP + H+ + Sedoheptulose 1,7-bisphosphate  (cytosol)
   Genes: ERR2221220.contigs.RAST.CDS.1457 or ERR2221220.contigs.RAST.CDS.2057

7. Sedoheptulose 1,7-bisphosphate D-glyceraldehyde-3-phosphate-lyase (FBA3), EC 4.1.2.13
   Sedoheptulose 1,7-bisphosphate ⇌ Dihydroxyacetone phosphate + D-Erythrose 4-phosphate  (cytosol)
   Genes: ERR2221220.contigs.RAST.CDS.1571

Genes: ERR2221220.contigs.RAST.CDS.1571, ERR2221220.contigs.RAST.CDS.1457, ERR2221220.contigs.RAST.CDS.2057, ERR2221220.contigs.RAST.CDS.625, ERR2221220.contigs.RAST.CDS.1539, ERR2221220.contigs.RAST.CDS.2152, ERR2221220.contigs.RAST.CDS.1405, ERR2221220.contigs.RAST.CDS.1406